One subsystem of EMBL GEMs Halomonas taeanensis BH539, a genome-scale metabolic model of Halomonas taeanensis BH539: 27 reactions and 16 genes.
The model file names no subsystems; reactions are grouped by the subsystem or pathway that their identifiers have in BiGG, VMH, KEGG or MetaCyc, so a group may be only a fragment of its pathway.

1. Arsenate transporter (extracellular to periplasm)
   Arsenate [extracellular space] <-> Arsenate [periplasm]
   Genes: WP_092524145.1 or WP_092525272.1

2. CHOLS LPAREN ex RPAREN
   Choline sulfate [extracellular space] <-> Choline sulfate [periplasm]
   Genes: WP_092524487.1

3. Chloramphenicol transport via TolC system
   Chloramphenicol [periplasm] + H+ [periplasm] -> H+ [cytosol] + Chloramphenicol [extracellular space]
   Genes: (WP_092525041.1 and WP_092525681.1 and WP_092525683.1) or (WP_092525681.1 and WP_092525683.1 and WP_092525783.1)

4. Fatty acid (dodecanoate) transport via facilitated irreversible diffusion (extracellular to periplasm)
   Dodecanoate (n-C12:0) [extracellular space] -> Dodecanoate (n-C12:0) [periplasm]
   Genes: WP_092522854.1

5. Doxorubicin transport via TolC system
   Doxorubicin [periplasm] + H+ [periplasm] -> H+ [cytosol] + Doxorubicin [extracellular space]
   Genes: (WP_092525041.1 and WP_092525681.1 and WP_092525683.1) or (WP_092525681.1 and WP_092525683.1 and WP_092525783.1)

6. Fe-enterobactin transport via ton system (extracellular)
   Fe-enterobactin [extracellular space] + H+ [periplasm] -> H+ [cytosol] + Fe-enterobactin [periplasm]

7. Ferroxamine transport via ton system (extracellular)
   Ferroxamine [extracellular space] + H+ [periplasm] -> H+ [cytosol] + Ferroxamine [periplasm]
   Genes: WP_092523527.1 and WP_092524018.1 and WP_092524451.1 and WP_092524527.1

8. Fusidic acid transport via TolC system
   Fusidic acid [periplasm] + H+ [periplasm] -> H+ [cytosol] + Fusidic acid [extracellular space]
   Genes: (WP_092525041.1 and WP_092525681.1 and WP_092525683.1) or (WP_092525681.1 and WP_092525683.1 and WP_092525783.1)

9. Guanine transport via diffusion (extracellular to periplasm)
   Guanine [extracellular space] <-> Guanine [periplasm]
   Genes: WP_092524145.1 or WP_092525272.1

10. Hexadecanoate transport via facilitated irreversible diffusion (extracellular to periplasm)
   Hexadecanoate (n-C16:0) [extracellular space] -> Hexadecanoate (n-C16:0) [periplasm]
   Genes: WP_092522854.1

11. Hexadecenoate transport via facilitated irreversible diffusion (extracellular to periplasm)
   Hexadecenoate (n-C16:1) [extracellular space] -> Hexadecenoate (n-C16:1) [periplasm]
   Genes: WP_092522854.1

12. 4-hydroxyphenylacetate transport via diffusion (extracellular to periplasm)
   4-Hydroxyphenylacetate [extracellular space] <-> 4-Hydroxyphenylacetate [periplasm]
   Genes: WP_092522139.1 or WP_092522178.1

13. Isobutyrate transport via diffusion (extracellular to periplasm)
   Isobutyrate [extracellular space] <-> Isobutyrate [periplasm]
   Genes: WP_092524145.1 or WP_092525272.1

14. KDO(2)-lipid IV A transport via vector (periplasm to extracellular)
   KDO(2)-lipid IV(A) [periplasm] -> KDO(2)-lipid IV(A) [extracellular space]

15. Minocycline transport via TolC system
   H+ [periplasm] + Minocycline [periplasm] -> H+ [cytosol] + Minocycline [extracellular space]
   Genes: (WP_092525041.1 and WP_092525681.1 and WP_092525683.1) or (WP_092525681.1 and WP_092525683.1 and WP_092525783.1)

16. Octadecanoate transport via facilitated irreversible diffusion (extracellular to periplasm)
   Octadecanoate (n-C18:0) [extracellular space] -> Octadecanoate (n-C18:0) [periplasm]
   Genes: WP_092522854.1

17. Octadecenoate (n-C18:1) transport via facilitated irreversible diffusion (extracellular to periplasm)
   Octadecenoate (n-C18:1) [extracellular space] -> Octadecenoate (n-C18:1) [periplasm]
   Genes: WP_092522854.1

18. Oxalate:Formate antiporter (extracellular to periplasm)
   Oxalate [extracellular space] <-> Oxalate [periplasm]
   Genes: WP_092524145.1 or WP_092525272.1

19. Salmochelin S4 Fe III transport via ton system extracellular
   H+ [periplasm] + Salmochelin-S4-Fe-III [extracellular space] -> H+ [cytosol] + Salmochelin-S4-Fe-III [periplasm]
   Genes: (WP_092523599.1 and WP_092524018.1 and WP_092524451.1 and WP_092524527.1) or (WP_092524018.1 and WP_092524451.1 and WP_092524527.1 and WP_092525501.1)

20. Toluene  outer membrane porin transport
   Toluene [extracellular space] <-> Toluene [periplasm]
   Genes: WP_092524145.1 or WP_092525272.1

21. Tetradecanoate transport via facilitated irreversible diffusion (extracellular to periplasm)
   Tetradecanoate (n-C14:0) [extracellular space] -> Tetradecanoate (n-C14:0) [periplasm]
   Genes: WP_092522854.1

22. Tetradecenoate transport via facilitated irreversible diffusion (extracellular to periplasm)
   Tetradecenoate (n-C14:1) [extracellular space] -> Tetradecenoate (n-C14:1) [periplasm]
   Genes: WP_092522854.1

23. Tetracycline transport via TolC system
   H+ [periplasm] + Tetracycline [periplasm] -> H+ [cytosol] + Tetracycline [extracellular space]
   Genes: (WP_092525041.1 and WP_092525681.1 and WP_092525683.1) or (WP_092525681.1 and WP_092525683.1 and WP_092525783.1)

24. Novobiocin transport via diffusion (extracellular to periplasm)
   Novobiocin [extracellular space] <-> Novobiocin [periplasm]
   Genes: none (spontaneous)

25. Novobiocin transport via TolC system
   H+ [periplasm] + Novobiocin [periplasm] -> H+ [cytosol] + Novobiocin [extracellular space]
   Genes: (WP_092525041.1 and WP_092525681.1 and WP_092525683.1) or (WP_092525681.1 and WP_092525683.1 and WP_092525783.1)

26. Rifampin transport via diffusion (extracellular to periplasm)
   Rifampin [extracellular space] <-> Rifampin [periplasm]
   Genes: none (spontaneous)

27. Rifampin transport via TolC system
   H+ [periplasm] + Rifampin [periplasm] -> H+ [cytosol] + Rifampin [extracellular space]
   Genes: (WP_092525041.1 and WP_092525681.1 and WP_092525683.1) or (WP_092525681.1 and WP_092525683.1 and WP_092525783.1)

Genes: WP_092524145.1, WP_092525272.1, WP_092524487.1, WP_092525041.1, WP_092525681.1, WP_092525683.1, WP_092525783.1, WP_092522854.1, WP_092523527.1, WP_092524018.1, WP_092524451.1, WP_092524527.1, WP_092522139.1, WP_092522178.1, WP_092523599.1, WP_092525501.1

Subsystem: Transport, Outer Membrane